Organism: Christiangramia aestuarii. Proteins placed by automatic annotation (unreviewed entries).

Member: dTDP-4-dehydrorhamnose 3,5-epimerase (EC 5.1.3.13). Genes: rfbC (FLP08_12235, A0A7K1LRB6)
  dTDP-4-dehydro-6-deoxy-alpha-D-glucose = dTDP-4-dehydro-beta-L-rhamnose [RHEA:16969]
Member: dTDP-4-dehydrorhamnose reductase (EC 1.1.1.133). Genes: FLP08_09010 (A0A7K1LPJ3), rfbD (FLP08_12230, A0A7K1LRC2)
  dTDP-beta-L-rhamnose + NADP(+) = dTDP-4-dehydro-beta-L-rhamnose + NADPH + H(+) [RHEA:21796]

Pathway: dTDP-L-rhamnose biosynthesis (carbohydrate biosynthesis) in Christiangramia aestuarii.
